Pathway: C5-Branched dibasic acid metabolism - Gimibacter soli
KEGG pathway gso00660
Organism: Gimibacter soli (Prokaryotes > Bacteria > Alphaproteobacteria > Gimibacter)
Genes are placed on KEGG's reference pathway by orthology. The organism may not use every step.
Class: Metabolism > Carbohydrate metabolism

Isoleucine biosynthesis, pyruvate => 2-oxobutanoate (module M00535, partly present):
1. Pyruvate => (R)-2-Methylmalate. Reaction R07399. No gene is listed for this step.
2. (R)-2-Methylmalate <=> 2-Methylmaleate. (R)-2-Methylmalate <=> 2-Methylmaleate + H2O (R03896, EC 4.2.1.35). Catalysed by 3-isopropylmalate/(R)-2-methylmalate dehydratase large subunit: leuC (PH603_15960); 3-isopropylmalate/(R)-2-methylmalate dehydratase small subunit: leuD (PH603_15955).
3. 2-Methylmaleate <=> D-erythro-3-Methylmalate. 2-Methylmaleate + H2O <=> D-erythro-3-Methylmalate (R03898, EC 4.2.1.35). Catalysed by 3-isopropylmalate/(R)-2-methylmalate dehydratase large subunit: leuC; 3-isopropylmalate/(R)-2-methylmalate dehydratase small subunit: leuD.
4. D-erythro-3-Methylmalate <=> 2-Oxobutanoate. 2-Oxobutanoate + CO2 + NADH + H+ <=> D-erythro-3-Methylmalate + NAD+ (R00994, EC 1.1.1.85). Catalysed by 3-isopropylmalate dehydrogenase: leuB (PH603_15950).

Further reactions:
  Pyruvate => Parapyruvate. Parapyruvate <=> 2 Pyruvate (R00008, EC 4.1.3.17). Catalysed by 4-hydroxy-4-methyl-2-oxoglutarate aldolase: ligK (PH603_12820).
  Pyruvate => (S)-2-Acetolactate. (S)-2-Acetolactate + CO2 <=> 2 Pyruvate (R00226, EC 2.2.1.6). Catalysed by acetolactate synthase I/II/III large subunit: PH603_12450, PH603_13535, PH603_15775; acetolactate synthase I/III small subunit: ilvN (PH603_13530).
  Itaconate <=> Itaconyl-CoA. ATP + Itaconate + CoA <=> ADP + Orthophosphate + Itaconyl-CoA (R02404, EC 6.2.1.5). Catalysed by succinyl-CoA synthetase alpha subunit: sucD (PH603_15845); succinyl-CoA synthetase beta subunit: sucC (PH603_15850).
